L-proline degradation into L-glutamate in Streptomyces griseoflavus Tu4000

Class: Amino-acid degradation. Proteins placed by automatic annotation (unreviewed entries).

Sub-pathway: L-glutamate from L-proline
Step 1 of 2: proline dehydrogenase (EC 1.5.5.2). Genes: SSRG_01725 (D9XYU3)
  L-proline + a quinone = (S)-1-pyrroline-5-carboxylate + a quinol + H(+) [RHEA:23784]
Step 2 of 2: L-glutamate gamma-semialdehyde dehydrogenase (EC 1.2.1.88). Genes: SSRG_01724 (D9XYU2)
  L-glutamate 5-semialdehyde + NAD(+) + H2O = L-glutamate + NADH + 2 H(+) [RHEA:30235]
